Organism: Alkalicoccus saliphilus. Proteins placed by automatic annotation (unreviewed entries).

Sub-pathway: ppGpp from GTP
Step 1 of 2: GTP diphosphokinase (EC 2.7.6.5). Genes: C6Y45_01530 (A0A2T4UB71)
  GTP + ATP = guanosine 3'-diphosphate 5'-triphosphate + AMP [RHEA:22088]

Not placed at a step:
Other members. Genes: C6Y45_09170 (A0A2T4U5W5), C6Y45_02045 (A0A2T4U9V4)

Pathway: ppGpp biosynthesis (purine metabolism) in Alkalicoccus saliphilus.
